(R)-pantothenate biosynthesis in Sphingomonas desiccabilis

Class: Cofactor biosynthesis. Proteins placed by automatic annotation (unreviewed entries).

Sub-pathway: (R)-pantoate from 3-methyl-2-oxobutanoate
Step 1 of 2: 3-methyl-2-oxobutanoate hydroxymethyltransferase (EC 2.1.2.11). Genes: panB (EO081_12365, A0A4Q2IQF1)
  (6R)-5,10-methylene-5,6,7,8-tetrahydrofolate + 3-methyl-2-oxobutanoate + H2O = 2-dehydropantoate + (6S)-5,6,7,8-tetrahydrofolate [RHEA:11824]

Sub-pathway: (R)-pantothenate from (R)-pantoate and beta-alanine
Step 1 of 1: pantoate--beta-alanine ligase (AMP-forming) (EC 6.3.2.1). Genes: panC (EO081_09020, A0A4Q2IT91)
  (R)-pantoate + beta-alanine + ATP = (R)-pantothenate + AMP + diphosphate + H(+) [RHEA:10912]
